# Protein modification > ADP-ribosylation > poly(ADP-ribose) glycohydrolase (PARG)

Organism: Physcomitrium patens
Source: MapMan bin assignment (MapMan store resource 542)

Genes assigned to this bin (2):
- pp3c3_12290v3.1
- pp3c4_17510v3.1

Identifier: 18.5.2
Parent bin: Protein modification > ADP-ribosylation
